Selenocompound metabolism - Acholeplasma brassicae
KEGG pathway abra00450
Organism: Acholeplasma brassicae (Prokaryotes > Bacteria > Mycoplasmatota > Acholeplasma)
The steps and any description are KEGG's general ones. This genome's genes are matched to them by orthology.
Class: Metabolism > Metabolism of other amino acids

Reactions:
  L-Selenocysteine => L-Alanine + Hydrogen selenide. L-Selenocysteine + Reduced acceptor <=> Hydrogen selenide + L-Alanine + Acceptor (R03599, EC 4.4.1.16). Catalysed by cysteine desulfurase / selenocysteine lyase: sufS (BN85313890).
  L-Selenomethionine => Selenomethionyl-tRNA(Met). ATP + L-Selenomethionine + tRNA(Met) <=> AMP + Diphosphate + Selenomethionyl-tRNA(Met) (R04773, EC 6.1.1.10). Catalysed by methionyl-tRNA synthetase: metG (BN85302770).
  Selenite => Hydrogen selenide. Hydrogen selenide + 3 NADP+ + 3 H2O <=> Selenite + 3 NADPH + 5 H+ (R03596, EC 1.8.1.9). Catalysed by thioredoxin reductase (NADPH): trxB (BN85302650), trxB (BN85315910).
  Methylselenic acid => Methaneselenol. 2 NADPH + 2 H+ + Methylselenic acid <=> 2 NADP+ + 2 H2O + Methaneselenol (R09372, EC 1.8.1.9). Catalysed by thioredoxin reductase (NADPH): trxB.
